Pathway: Cytoskeleton in muscle cells - Passer montanus (Eurasian tree sparrow)
KEGG pathway pmoa04820
Organism: Passer montanus (Eurasian tree sparrow) (Eukaryotes > Animals > Birds > Passeriformes)
The steps and any description are KEGG's general ones. This genome's genes are matched to them by orthology.
Class: Cellular Processes > Cell motility

## Genes
  ADAT3 (120498153): probable inactive tRNA-specific adenosine deaminase-like protein 3 [K06236]
  COL1A1 (120498206): collagen alpha-1(I) chain [K06236]
  COL1A2 (120501932): collagen alpha-2(I) chain [K06236]
  LBX2 (120509489): transcription factor LBX2 [K19720]
  COL3A1 (120511514): collagen alpha-1(III) chain [K19720]
  COL11A1 (120506530): collagen alpha-1(XI) chain isoform X1 [K19721]
  120507465: collagen alpha-1(XXVII) chain-like [K19721]
  120507526: collagen alpha-1(I) chain-like isoform X1 [K19721]
  COL24A1 (120510879): collagen alpha-1(XXIV) chain isoform X1 [K19721]
  COL5A2 (120511533): collagen alpha-2(V) chain isoform X1 [K19721]
  COL5A1 (120512424): collagen alpha-1(V) chain isoform X1 [K19721]
  COL9A3 (120507040): LOW QUALITY PROTEIN: collagen alpha-3(IX) chain [K08131]
  COL9A1 (120511395): collagen alpha-1(IX) chain [K08131]
  COL9A2 (120513918): collagen alpha-2(IX) chain [K08131]
  DCN (120499853): decorin [K04660]
  VCAN (120496177): versican core protein isoform X1 [K06793]
  ELN (120513474): elastin isoform X1 [K14211]
  COL6A1 (120498362): collagen alpha-1(VI) chain [K06238]
  COL6A2 (120498369): collagen alpha-2(VI) chain isoform X1 [K06238]
  COL6A6 (120504130): LOW QUALITY PROTEIN: collagen alpha-6(VI) chain [K06238]
  COL6A3 (120511532): collagen alpha-3(VI) chain isoform X1 [K06238]
  THBS1 (120500320): thrombospondin-1 [K16857]
  THBS3 (120498934): thrombospondin-3 [K04659]
  COMP (120499021): cartilage oligomeric matrix protein isoform X1 [K04659]
  THBS2 (120501393): thrombospondin-2 isoform X1 [K04659]
  THBS4 (120502375): thrombospondin-4 [K04659]
  FBN1 (120509060): fibrillin-1 isoform X1 [K06825]
  120501793: fibrillin-2-like [K23342]
  FBN3 (120513715): fibrillin-3 [K23342]
  COL4A2 (120504586): collagen alpha-2(IV) chain [K06237]
  COL4A1 (120504588): collagen alpha-1(IV) chain [K06237]
  COL4A6 (120506229): collagen alpha-6(IV) chain isoform X1 [K06237]
  COL4A5 (120506230): collagen alpha-5(IV) chain isoform X1 [K06237]
  COL4A4 (120508627): collagen alpha-4(IV) chain isoform X1 [K06237]
  COL4A3 (120508629): collagen alpha-3(IV) chain isoform X1 [K06237]
  120495973: latent-transforming growth factor beta-binding protein 4-like [K17307]
  FBLN1 (120501591): fibulin-1 isoform X1 [K17307]
  FBLN2 (120502656): fibulin-2 isoform X1 [K17307]
  HSPG2 (120496722): basement membrane-specific heparan sulfate proteoglycan core protein [K06255]
  NID2 (120500707): nidogen-2 [K06826]
  NID1 (120501111): nidogen-1 [K06826]
  FN1 (120511486): fibronectin isoform X1 [K05717]
  SDC1 (120508249): syndecan-1 [K06257]
  SDC2 (120500752): syndecan-2 [K16336]
  SDC3 (120511654): syndecan-3 [K16337]
  SDC4 (120511292): syndecan-4 [K16338]
  AGRN (120511020): LOW QUALITY PROTEIN: agrin [K06254]
  DSC1 (120512124): desmocollin-1 [K07601]
  DSG2 (120512151): desmoglein-2 [K07597]
  PKP2 (120501701): plakophilin-2 isoform X1 [K12642]
  JUP (120496670): junction plakoglobin [K10056]
  DSP (120503555): desmoplakin isoform X1 [K10381]
  VIM (120501144): vimentin [K07606]
  DES (120496829): desmin [K07610]
  LAMA1 (120500830): laminin subunit alpha-1 [K05637]
  LAMA2 (120501091): laminin subunit alpha-2 isoform X1 [K05637]
  ITGA1 (120502497): integrin alpha-1 [K06480]
  ITGA2 (120502329): integrin alpha-2 isoform X1 [K06481]
  ITGA2B (120498295): integrin alpha-IIb isoform X1 [K06476]
  ITGA3 (120498172): integrin alpha-3 isoform X1 [K06482]
  ITGA4 (120497715): integrin alpha-4 [K06483]
  120504832: LOW QUALITY PROTEIN: integrin alpha-5-like [K06484]
  ITGA6 (120513377): integrin alpha-6 isoform X1 [K06485]
  ITGA7 (120503925): integrin alpha-7 [K06583]
  ITGA8 (120503769): integrin alpha-8 [K06584]
  ITGA9 (120505023): integrin alpha-9 isoform X1 [K06585]
  ITGA10 (120506967): integrin alpha-10 [K06586]
  ITGA11 (120509192): integrin alpha-11 [K06587]
  ITGAV (120511498): integrin alpha-V [K06487]
  ITGB1 (120502076): integrin beta-1 isoform X1 [K05719]
  ITGB3 (120498400): integrin beta-3 isoform X1 [K06493]
  ITGB4 (120505405): integrin beta-4 [K06525]
  ITGB5 (120498892): integrin beta-5 [K06588]
  ITGB6 (120498509): integrin beta-6 [K06589]
  ITGB8 (120502817): integrin beta-8 isoform X1 [K06591]
  TLN1 (120502534): talin-1 isoform X1 [K06271]
  TLN2 (120508861): talin-2 isoform X1 [K06271]
  VCL (120510924): vinculin isoform X1 [K05700]
  ACTN2 (120501307): alpha-actinin-2 [K21073]
  ACTG1 (120505418): actin, cytoplasmic 2 [K05692]
  ACTB (120513236): actin, cytoplasmic 1 isoform X1 [K05692]
  ACTG2 (120499148): actin, gamma-enteric smooth muscle [K12315]
  DAG1 (120495690): dystroglycan [K06265]
  SGCA (120498186): alpha-sarcoglycan [K12565]
  SGCE (120502159): epsilon-sarcoglycan isoform X1 [K27061]
  SGCB (120497420): beta-sarcoglycan [K12566]
  SGCD (120498447): delta-sarcoglycan isoform X1 [K12563]
  SGCG (120506780): gamma-sarcoglycan isoform X1 [K12564]
  SGCZ (120497428): zeta-sarcoglycan [K27062]
  SSPN (120501594): LOW QUALITY PROTEIN: sarcospan [K22194]
  DMD (120504570): dystrophin isoform X1 [K10366]
  SNTA1 (120511309): alpha-1-syntrophin [K24063]
  SNTB2 (120496277): beta-2-syntrophin [K24064]
  SNTB1 (120505161): beta-1-syntrophin [K24064]
  DTNA (120499329): dystrobrevin alpha isoform X1 [K26998]
  FLNC (120500092): filamin-C isoform X1 [K27393]
  120504822: LOW QUALITY PROTEIN: sodium/potassium-transporting ATPase subunit alpha-2-like [K01539; EC 7.2.2.13]
  ATP1A1 (120506317): sodium/potassium-transporting ATPase subunit alpha-1 [K01539; EC 7.2.2.13]
  120495820: sodium/potassium-transporting ATPase subunit beta-2-like [K01540]
  ATP1B4 (120506106): protein ATP1B4 [K01540]
  ATP1B1 (120506399): sodium/potassium-transporting ATPase subunit beta-1 [K01540]
  ATP1B3 (120508558): sodium/potassium-transporting ATPase subunit beta-3 [K01540]
  ANK3 (120507286): ankyrin-3 isoform X1 [K09259]
  SPTAN1 (120507469): spectrin alpha chain, non-erythrocytic 1 isoform X1 [K06114]
  SPTBN5 (120500286): spectrin beta chain, non-erythrocytic 5 [K06115]
  SPTBN1 (120506026): spectrin beta chain, non-erythrocytic 1 isoform X1 [K06115]
  SPTBN4 (120508284): spectrin beta chain, non-erythrocytic 4 [K06115]
  120504956: LOW QUALITY PROTEIN: spectrin beta chain, non-erythrocytic 2-like [K23932]
  CSRP1 (120497301): cysteine and glycine-rich protein 1 [K09377]
  CSRP2 (120499903): cysteine and glycine-rich protein 2 [K09377]
  CSRP3 (120509891): cysteine and glycine-rich protein 3 [K09377]
  120498271: myosin heavy chain, skeletal muscle, adult-like [K24220]
  120498275: myosin-3-like [K24220]
  120504455: LOW QUALITY PROTEIN: myosin heavy chain, skeletal muscle, adult-like [K24220]
  120504458: myosin heavy chain, skeletal muscle, adult [K24220]
  120505413: myosin-1B-like [K24220]
  120505665: myosin-13 [K24220]
  MYH7B (120511350): myosin-7B isoform X1 [K24220]
  MYH15 (120513394): myosin-15 isoform X1 [K24220]
  120504156: myosin-6 isoform X1 [K17751]
  120504905: LOW QUALITY PROTEIN: myosin-7-like [K17751]
  120497144: myosin-6-like [K10352]
  MYH10 (120498254): myosin-10 [K10352]
  120505666: myosin-1B-like [K10352]
  MYH9 (120510010): myosin-9 [K10352]
  MYH11 (120512884): myosin-11 isoform X1 [K10352]
  MYL1 (120511560): myosin light chain 1/3, skeletal muscle isoform isoform X1 [K05738]
  MYL3 (120510605): myosin light chain 3 [K12749]
  120498210: myosin light chain, embryonic [K12750]
  MYL2 (120509775): myosin regulatory light chain 2, ventricular/cardiac muscle isoform [K10351]
  MYL9 (120497731): myosin regulatory light polypeptide 9 [K12755]
  MYBPC1 (120501547): myosin-binding protein C, slow-type isoform X1 [K12557]
  MYBPC3 (120500413): myosin-binding protein C, cardiac-type isoform X1 [K12568]
  MYBPH (120497298): myosin-binding protein H [K24494]
  ACTA1 (120501198): actin, alpha skeletal muscle [K10354]
  ACTC1 (120500352): actin, alpha cardiac muscle 1 [K12314]
  TNNC1 (120514170): troponin C, slow skeletal and cardiac muscles [K05865]
  TNNI1 (120497282): troponin I, slow skeletal muscle [K10371]
  TNNC2 (120497817): troponin C, skeletal muscle [K12042]
  TNNI2 (120511443): troponin I, fast skeletal muscle [K12043]
  TNNT3 (120511438): troponin T, fast skeletal muscle isoform X1 [K12046]
  120507895: troponin I, cardiac muscle-like [K12044]
  TNNT2 (120497295): troponin T, cardiac muscle isoform X1 [K12045]
  TPM1 (120508951): tropomyosin alpha-1 chain isoform X1 [K10373]
  TPM2 (120502371): tropomyosin beta chain isoform X1 [K10374]
  TPM3 (120498880): tropomyosin alpha-3 chain isoform X1 [K09290]
  TPM4 (120514179): tropomyosin alpha-4 chain isoform X1 [K10375]
  TTN (120499312): titin [K12567; EC 2.7.11.1]
  MYOT (120498434): myotilin isoform X1 [K19875]
  TCAP (120496569): telethonin [K19879]
  SYNPO2 (120508725): synaptopodin-2 isoform X1 [K24066]
  120497330: nebulin-like [K18267]
  NEB (120502952): nebulin [K18267]
  NEBL (120500228): nebulette isoform X1 [K25865]
  MYOZ3 (120498580): myozenin-3 isoform X1 [K26050]
  MYOZ2 (120508952): myozenin-2 [K26050]
  MYOZ1 (120510935): myozenin-1 isoform X1 [K26050]
  PDLIM2 (120497149): PDZ and LIM domain protein 2 isoform X1 [K23353]
  PDLIM3 (120498025): PDZ and LIM domain protein 3 isoform X1 [K23353]
  PDLIM4 (120498708): PDZ and LIM domain protein 4 isoform X1 [K23353]
  PDLIM1 (120510939): PDZ and LIM domain protein 1 isoform X1 [K23353]
  CAPZA1 (120495902): F-actin-capping protein subunit alpha-1 [K10364]
  CAPZA3 (120501681): LOW QUALITY PROTEIN: F-actin-capping protein subunit alpha-3 [K10364]
  CAPZA2 (120510690): F-actin-capping protein subunit alpha-2 [K10364]
  CAPZB (120499402): F-actin-capping protein subunit beta isoform X1 [K10365]
  XIRP1 (120501612): xin actin-binding repeat-containing protein 1 [K27381]
  NRAP (120501922): nebulin-related-anchoring protein isoform X1 [K24421]
  MYPN (120496110): myopalladin isoform X1 [K22028]
  PDLIM7 (120498490): PDZ and LIM domain protein 7 isoform X1 [K19867]
  PDLIM5 (120502787): PDZ and LIM domain protein 5 isoform X1 [K19867]
  LDB3 (120507306): LIM domain-binding protein 3 isoform X1 [K19867]
  TMOD4 (120503946): tropomodulin-4 isoform X1 [K10370]
  120508992: tropomodulin-2 [K10370]
  120509043: tropomodulin-3-like [K10370]
  TMOD1 (120513607): tropomodulin-1 [K10370]
  ZYX (120506324): zyxin isoform X1 [K06273]
  FHL1 (120508682): four and a half LIM domains protein 1 isoform X1 [K14365]
  FHL2 (120504732): four and a half LIM domains protein 2 [K14380]
  FHL3 (120511698): four and a half LIM domains protein 3 isoform X1 [K24414]
  CUNH10orf71 (120502225): cardiac-enriched FHL2-interacting protein [K28413]
  LMOD3 (120495705): leiomodin-3 [K22030]
  LMOD1 (120502905): leiomodin-1 [K22030]
  LMOD2 (120510766): leiomodin-2 [K22030]
  ANKRD1 (120501925): ankyrin repeat domain-containing protein 1 [K21433]
  ANKRD2 (120502205): ankyrin repeat domain-containing protein 2 [K21434]
  FMNL2 (120497325): formin-like protein 2 isoform X1 [K23957]
  FMNL1 (120498321): formin-like protein 1 isoform X1 [K23957]
  FMNL3 (120499464): formin-like protein 3 [K23957]
  INF2 (120503797): inverted formin-2 isoform X1 [K23958]
  120503872: inverted formin-2-like [K23958]
  DAAM2 (120496989): disheveled-associated activator of morphogenesis 2 isoform X1 [K04512]
  DAAM1 (120513522): disheveled-associated activator of morphogenesis 1 isoform X1 [K04512]
  DIAPH2 (120508687): protein diaphanous homolog 2 isoform X1 [K05741]
  DIAPH3 (120505795): protein diaphanous homolog 3 [K05745]
  FMN2 (120501320): formin-2 isoform X1 [K02184]
  MYOM1 (120500732): myomesin-1 isoform X1 [K24495]
  MYOM2 (120505323): myomesin-2 isoform X1 [K24495]
  MYOM3 (120513882): myomesin-3 [K24495]
  ENO2 (120506505): gamma-enolase [K01689; EC 4.2.1.11]
  ENO1 (120511010): alpha-enolase isoform X1 [K01689; EC 4.2.1.11]
  ANK2 (120502781): ankyrin-2 isoform X1 [K09255]
  120496152: creatine kinase M-type-like [K27382; EC 2.7.3.2]
  120503060: creatine kinase M-type-like [K27382; EC 2.7.3.2]
  TRIM54 (120502875): tripartite motif-containing protein 54 [K10653]
  TRIM55 (120499370): tripartite motif-containing protein 55 isoform X1 [K10654]
  TRIM63 (120513891): E3 ubiquitin-protein ligase TRIM63 isoform X1 [K10655; EC 2.3.2.27]
  AMPD1 (120497644): AMP deaminase 1 isoform X1 [K01490; EC 3.5.4.6]
  AMPD3 (120501079): AMP deaminase 3 isoform X1 [K01490; EC 3.5.4.6]
  AMPD2 (120503426): AMP deaminase 2 [K01490; EC 3.5.4.6]
  OBSCN (120510525): obscurin [K17531; EC 2.7.11.1]
  CAPN3 (120500534): calpain-3 isoform X1 [K08573; EC 3.4.22.54]
  PLEC (120502894): plectin [K10388]
  SYNE3 (120503752): nesprin-3 isoform X1 [K21761]
  SYNE1 (120501289): nesprin-1 isoform X1 [K19326]
  SYNE2 (120513544): nesprin-2 [K19346]
  SUN2 (120510031): SUN domain-containing protein 2 [K19347]
  SUN1 (120513004): SUN domain-containing protein 1 isoform X1 [K19347]
  TMEM43 (120495751): transmembrane protein 43 isoform X1 [K27488]
  LBR (120505974): delta(14)-sterol reductase LBR [K19532; EC 1.3.1.70]
  LMNA (120498877): lamin [K12641]
  LMNB2 (120496352): lamin-B2 [K07611]
  LMNB1 (120502666): lamin-B1 [K07611]
  120508879: lamin-L(III)-like isoform X1 [K07611]

## Related pathways
  ECM-receptor interaction; Motor proteins
